L-methionine biosynthesis via de novo pathway in Aspergillus pseudonomiae

Class: Amino-acid biosynthesis. Proteins placed by automatic annotation (unreviewed entries).

Other members. Genes: BDV37DRAFT_115944 (A0A5N6HNF8)
